EMBL GEMs Pseudorhodoplanes sinuspersici RIPI110: Membrane Metabolism
Organism: Pseudorhodoplanes sinuspersici RIPI110
10 reactions and 1 gene.
The model file names no subsystems; reactions are grouped by the subsystem or pathway that their identifiers have in BiGG, VMH, KEGG or MetaCyc, so a group may be only a fragment of its pathway.

1. FASm220
   3 H+ + (S)-Methylmalonyl-CoA + 2 NADPH + Arachidic acid => CO2 + CoA + H2O + 2 NADP+ + Methyl behenic acid  (cytosol)
   Genes: WP_086090732.1

2. FASm240
   3 H+ + (S)-Methylmalonyl-CoA + 2 NADPH + Methyl behenic acid => CO2 + CoA + H2O + 2 NADP+ + Dimethyl lignoceric acid  (cytosol)
   Genes: WP_086090732.1

3. FASm260
   3 H+ + (S)-Methylmalonyl-CoA + 2 NADPH + Dimethyl lignoceric acid => CO2 + CoA + H2O + 2 NADP+ + Tri-methyl hexacosanoate  (cytosol)
   Genes: WP_086090732.1

4. FASm280
   3 H+ + (S)-Methylmalonyl-CoA + 2 NADPH + Tri-methyl hexacosanoate => CO2 + CoA + H2O + 2 NADP+ + Tetra-methyl octacosanoate  (cytosol)
   Genes: WP_086090732.1

5. PDIMAS
   2 H+ + 2 Tetra-methyl octacosanoate + Phthiocerol A => 2 H2O + Phthiocerol dimycocerosate A (Mtb)  (cytosol)

6. GGLUCT2
   5 L Glutamyl L alanine => L-Alanine + 5-Oxoproline  (cytosol)

7. PREPTHS
   14 H+ + 2 Malonyl-CoA + 2 (S)-Methylmalonyl-CoA + 10 NADPH + Eicosanoyl-ACP (n-C20:0) => 2 CO2 + 4 CoA + 5 H2O + 10 NADP+ + Phthiocerol precursor bound ACP  (cytosol)

8. PREPHACPH
   H2O + Phthiocerol precursor bound ACP => Acyl carrier protein + H+ + Phthiocerol precursor  (cytosol)

9. PHTHDLS
   H+ + Phthiocerol precursor => CO2 + Phthiodolone  (cytosol)

10. PHTHS
   S-Adenosyl-L-methionine + NADPH + Phthiodolone => S-Adenosyl-L-homocysteine + NADP+ + Phthiocerol A  (cytosol)